Vegetative structure development

Organism: Cannabis sativa subsp. indica
Source: Plant Reactome R-CSK-9031670; GO: developmental vegetative growth (GO:0080186)

Inferred computationally, by protein orthology, from the curated rice pathway; names of forms and residue numbers follow that pathway's proteins.

Parent pathway: Growth and developmental processes
Sub-pathways:
- Root structure development

Genes (sub-pathways included) (35): PK00143.1, PK00417.1, PK00704.1, PK01460.1, PK01959.1, PK03134.1, PK04860.1, PK04994.1, PK05166.1, PK06084.1, PK08439.1, PK08670.1, PK10175.1, PK11413.1, PK11649.1, PK12181.1, PK12273.1, PK12669.1, PK13035.1, PK13967.1, PK15311.1, PK16033.1, PK16180.1, PK16404.1, PK16764.1, PK18282.1, PK20139.1, PK20721.1, PK21235.1, PK23803.1, PK24473.1, PK25792.1, PK26256.1, PK27762.1, PK27862.1